EMBL GEMs Catelliglobosispora koreensis DSM 44566: Vitamins and Cofactor Biosynthesis
Organism: Catelliglobosispora koreensis DSM 44566
12 reactions and 11 genes.
The model file names no subsystems; reactions are grouped by the subsystem or pathway that their identifiers have in BiGG, VMH, KEGG or MetaCyc, so a group may be only a fragment of its pathway.

- Coenzyme A + H2O → 2 H+ + Pantetheine 4'-phosphate + Adenosine 3',5'-bisphosphate in the cytosol. Acyl Carrier Protein Synthase (EC 3.6.1.-), encoded by WP_051105103.1.
- Chorismate + H+ + IMP + Phosphoenolpyruvate → CO2 + 2 Phosphate + Pyruvate + Futalosine in the cytosol. Futalosine synthase, encoded by WP_026208598.1.
- H2O + Futalosine → Hypoxanthine + De-hypoxanthine futalosine in the cytosol. Futalosine hydrolase (EC 3.2.2.26), no gene assigned.
- 2 S-Adenosyl-L-methionine + 2 Flavodoxin reduced + De-hypoxanthine futalosine → 2 5'-Deoxyadenosine + 2 Flavodoxin semi oxidized + 2 L-Methionine + Cyclic de-hypoxanthine futalosine in the cytosol. Dehypoxanthinylfutalosine cyclase, encoded by WP_020522446.1 or WP_020526089.1.
- Cyclic de-hypoxanthine futalosine → 1,4-Dihydroxy-2-naphthoate + D-Glyceraldehyde in the cytosol. 1,4-dihydroxy-6-naphthoate synthase, encoded by WP_020525997.1.
- 4-Amino-5-hydroxymethyl-2-methylpyrimidine + CTP → 4-Amino-2-methyl-5-phosphomethylpyrimidine + CDP + H+ in the cytosol. Hydroxymethylpyrimidine kinase (CTP), encoded by WP_020520443.1.
- 4-Amino-5-hydroxymethyl-2-methylpyrimidine + UTP → 4-Amino-2-methyl-5-phosphomethylpyrimidine + H+ + UDP in the cytosol. Hydroxymethylpyrimidine kinase (UTP), encoded by WP_020520443.1.
- 4-Amino-5-hydroxymethyl-2-methylpyrimidine + GTP → 4-Amino-2-methyl-5-phosphomethylpyrimidine + GDP + H+ in the cytosol. Hydroxymethylpyrimidine kinase (GTP), encoded by WP_020520443.1.
- Flavin adenine dinucleotide reduced + H+ + 5,10-Methylenetetrahydrofolate → 5-Methyltetrahydrofolate + Flavin adenine dinucleotide oxidized in the cytosol. 5,10-methylenetetrahydrofolate reductase (FADH2) (EC 1.7.99.5), encoded by WP_020521815.1.
- D-4'-Phosphopantothenate + CTP + L-Cysteine → N-((R)-4-Phosphopantothenoyl)-L-cysteine + CDP + H+ + Phosphate in the cytosol. Phosphopantothenate-cysteine ligase (EC 6.3.2.5), encoded by WP_020520009.1 or WP_083929336.1.
- 2 S-Adenosyl-L-methionine + Coproporphyrinogen III + 2 Nicotinamide adenine dinucleotide phosphate - reduced + 2 Ferredoxin (oxidized form 4:2) → 2 CO2 + 2 5'-Deoxyadenosine + 2 H+ + 2 L-Methionine + 2 Nicotinamide adenine dinucleotide phosphate + Protoporphyrinogen IX + 2 Ferredoxin (reduced form 4:2) in the cytosol. Oxygen Independent coproporphyrinogen-III oxidase, encoded by WP_083929668.1.
- 2-C-methyl-D-erythritol 2,4-cyclodiphosphate + H+ + Ferredoxin (reduced form 4:2) → 1-hydroxy-2-methyl-2-(E)-butenyl 4-diphosphate + H2O + Ferredoxin (oxidized form 4:2) in the cytosol. 2C-methyl-D-erythritol 2,4 cyclodiphosphate dehydratase, encoded by WP_026208794.1.

Genes: WP_051105103.1, WP_083929668.1, WP_020525997.1, WP_020522446.1, WP_020526089.1, WP_026208598.1, WP_020520443.1, WP_026208794.1, WP_020521815.1, WP_020520009.1, WP_083929336.1